Pathway: DNA replication - Campylobacter gracilis
KEGG pathway cgra03030
Organism: Campylobacter gracilis (Prokaryotes > Bacteria > Campylobacterota > Campylobacter)
Genes are placed on KEGG's reference pathway by orthology. The organism may not use every step.
Class: Genetic Information Processing > Replication and repair

[Genes]
* ligA (CGRAC_0907): DNA ligase, NAD-dependent [K01972; EC 6.5.1.2]
* dnaB (CGRAC_0983): replicative DNA helicase [K02314; EC 5.6.2.3]
* dnaG (CGRAC_0129): DNA primase [K02316; EC 2.7.7.101]
* dnaE (CGRAC_1865): DNA polymerase III, alpha subunit [K02337; EC 2.7.7.7]
* dnaN (CGRAC_0002): DNA polymerase III, beta subunit [K02338; EC 2.7.7.7]
* holA (CGRAC_1467): DNA polymerase III, delta subunit [K02340; EC 2.7.7.7]
* holB (CGRAC_1452): DNA polymerase III, delta prime subunit [K02341; EC 2.7.7.7]
* dnaQ (CGRAC_1686): DNA polymerase III, epsilon subunit [K02342; EC 2.7.7.7]
* dnaX (CGRAC_1662): DNA polymerase III, gamma and tau subunits [K02343; EC 2.7.7.7]
* CGRAC_0241: single-strand DNA binding protein [K03111]
* ssb (CGRAC_1465): single-strand DNA binding protein [K03111]
* rnhA (CGRAC_0131): ribonuclease HI [K03469; EC 3.1.26.4]
* rnhB (CGRAC_2036): ribonuclease HII [K03470; EC 3.1.26.4]
